Urea cycle in Anaeroplasma bactoclasticum ATCC 27112
Subsystem of AGORA2 Anaeroplasma bactoclasticum ATCC 27112, a genome-scale metabolic model of Anaeroplasma bactoclasticum ATCC 27112, version 2.01. It holds 5 reactions and 4 genes.

1. N-acetylglutamate synthase, EC 2.3.1.1
   Acetyl-CoA + L-glutamate → N-acetyl-L-glutamate(2-) + CoA + H+  (cytosol)
   Genes: Anaeroplasma_bactoclasticum_ATCC_27112__.RAST.CDS.273

2. N-acetyl-g-glutamyl-phosphate reductase, EC 1.2.1.38
   2-acetamido-5-oxopentanoate + NADP+ + phosphate ⇌ N-acetyl-L-gamma-glutamyl phosphate(3-) + H+ + NADPH  (cytosol)
   Genes: Anaeroplasma_bactoclasticum_ATCC_27112__.RAST.CDS.272

3. L-Glutamate 5-Semialdehyde Dehydratase (Spontaneous)
   L-Glutamate 5-semialdehyde → 1-Pyrroline-5-carboxylate + H2O + H+  (cytosol)

4. ornithine carbamoyltransferase, EC 2.1.3.3
   Carbamoyl phosphate + Ornithine ⇌ L-citrulline + H+ + phosphate  (cytosol)
   Genes: Anaeroplasma_bactoclasticum_ATCC_27112__.RAST.CDS.276

5. Spermidine Synthase, EC 2.5.1.16
   S-Adenosylmethioninamine + Putrescine → 5-Methylthioadenosine + H+ + Spermidine  (cytosol)
   Genes: Anaeroplasma_bactoclasticum_ATCC_27112__.RAST.CDS.1156

Genes: Anaeroplasma_bactoclasticum_ATCC_27112__.RAST.CDS.273, Anaeroplasma_bactoclasticum_ATCC_27112__.RAST.CDS.272, Anaeroplasma_bactoclasticum_ATCC_27112__.RAST.CDS.276, Anaeroplasma_bactoclasticum_ATCC_27112__.RAST.CDS.1156